Pentose phosphate pathway in Caballeronia mineralivorans PML1(12)

Class: Carbohydrate degradation. Proteins placed by automatic annotation (unreviewed entries).

Sub-pathway: D-ribose 5-phosphate from D-ribulose 5-phosphate (non-oxidative stage)
Step 1 of 1: ribose-5-phosphate isomerase (EC 5.3.1.6). Genes: rpiA (EOS_39650, A0A0J1CJK5)
  aldehydo-D-ribose 5-phosphate = D-ribulose 5-phosphate [RHEA:14657]

Sub-pathway: D-glyceraldehyde 3-phosphate and beta-D-fructose 6-phosphate from D-ribose 5-phosphate and D-xylulose 5-phosphate (non-oxidative stage)
Step 2 of 3: transaldolase (EC 2.2.1.2). Genes: tal (EOS_32360, A0A0J1CN51)
  D-sedoheptulose 7-phosphate + D-glyceraldehyde 3-phosphate = D-erythrose 4-phosphate + beta-D-fructose 6-phosphate [RHEA:17053]

Sub-pathway: D-ribulose 5-phosphate from D-glucose 6-phosphate (oxidative stage)
Step 1 of 3: glucose-6-phosphate dehydrogenase (NADP(+)) (EC 1.1.1.49); glucose-6-phosphate dehydrogenase [NAD(P)(+)] (EC 1.1.1.363). Genes: zwf (EOS_15315, A0A0J1CYC5), zwf (EOS_11475, A0A0J1CZN4), zwf (EOS_07390, A0A0J1D263), zwf (EOS_06145, A0A0J1D2Z7), zwf (EOS_32005, A0A0J1FR08)
  D-glucose 6-phosphate + NADP(+) = 6-phospho-D-glucono-1,5-lactone + NADPH + H(+) [RHEA:15841]
Step 2 of 3: 6-phosphogluconolactonase (EC 3.1.1.31). Genes: pgl (EOS_32010, A0A0J1CNP1)
  6-phospho-D-glucono-1,5-lactone + H2O = 6-phospho-D-gluconate + H(+) [RHEA:12556]
Step 3 of 3: phosphogluconate dehydrogenase (NADP(+)-dependent, decarboxylating) (EC 1.1.1.44). Genes: EOS_13115 (A0A0J1CZ60)
  6-phospho-D-gluconate + NADP(+) = D-ribulose 5-phosphate + CO2 + NADPH [RHEA:10116]

Not placed at a step:
Other members. Genes: EOS_42780 (A0A0J1CHQ1), EOS_35025 (A0A0J1CM65)
